Pyrimidine degradation in Caldanaerobacter subterraneus sub tengcongensis MB4

Genome GCF_000007085.1 (Clostridia); 4 of 7 orthologous groups present.

- PncA, Ureidoacrylate amidohydrolase (COG1335; EC 3.5.1.110): TTE_RS08840 (WP_009052954.1, 248 aa)
- RidA, Enamine deaminase RidA (COG0251; EC 3.5.99.10): TTE_RS07650 (WP_011025837.1, 125 aa)
- NfnB, Malonic semialdehyde reductase (COG0778; EC 1.1.1.298): TTE_RS07405 (WP_011025797.1, 206 aa), TTE_RS08675 (WP_031313864.1, 165 aa)
- UraA, Xanthine/uracil permease (COG2233): TTE_RS11520 (WP_011026437.1, 425 aa)
Not found in this genome: SsuD (COG2141), YdfG (COG4221), RutF (COG1853)
